Organism: Oryza sativa Kitaake
Source: MapMan bin assignment (PLAZA 5.0)

Genes assigned to this bin (2):
- OsKitaake03g403900
- OsKitaake05g243600

MapMan bin: Cell cycle organisation > DNA replication > maturation > flap structure-specific endonuclease (FEN1)
Identifier: 13.2.4.2
Parent bin: Cell cycle organisation > DNA replication > maturation
